# Carbohydrate metabolism > sucrose metabolism

Organism: Cardamine hirsuta
Source: MapMan bin assignment (PLAZA 5.0)

Carbohydrate metabolism > sucrose metabolism > triose-phosphate translocation (1):
CARHR175740

Carbohydrate metabolism > sucrose metabolism > biosynthesis (18):
- CARHR209610
- CARHR234110
- CARHR164190
- CARHR162810
- CARHR213980
- CARHR130760
- CARHR077270
- CARHR261210
- CARHR181650
- CARHR041600
- CARHR130100
- CARHR192550
- CARHR165460
- CARHR035610
- CARHR023640
- CARHR162110
- CARHR202190
- CARHR004320

Carbohydrate metabolism > sucrose metabolism > translocation (1):
- CARHR145290

Carbohydrate metabolism > sucrose metabolism > degradation (36):
CARHR005540, CARHR005550, CARHR012540, CARHR023020, CARHR034370, CARHR037440, CARHR040470, CARHR044710, CARHR049230, CARHR055010, CARHR058420, CARHR066420, CARHR080270, CARHR081040, CARHR088550, CARHR088560, CARHR095570, CARHR110290, CARHR125020, CARHR130430, CARHR162420, CARHR169860, CARHR182470, CARHR191030, CARHR192020,
CARHR201240, CARHR215870, CARHR215880, CARHR216280, CARHR236860, CARHR243150, CARHR246230, CARHR250490, CARHR256600, CARHR260390, CARHR264710

Carbohydrate metabolism > sucrose metabolism > regulation of sucrose/starch partitioning (1):
- CARHR006800

Identifier: 3.1
Parent bin: Carbohydrate metabolism
Child terms with annotated genes: Carbohydrate metabolism > sucrose metabolism > triose-phosphate translocation (1); Carbohydrate metabolism > sucrose metabolism > biosynthesis (18); Carbohydrate metabolism > sucrose metabolism > translocation (1); Carbohydrate metabolism > sucrose metabolism > degradation (36); Carbohydrate metabolism > sucrose metabolism > regulation of sucrose/starch partitioning (1)
